A KEGG organism pathway
Organism: Shinella sp. HZN7 (Prokaryotes > Bacteria > Alphaproteobacteria > Shinella)
The steps and any description are KEGG's general ones. This genome's genes are matched to them by orthology.

## Reactions
  2-Chloroethanol => Chloroacetaldehyde. 2-Chloroethanol + 2 Ferricytochrome c <=> Chloroacetaldehyde + 2 Ferrocytochrome c + 2 H+ (R05285, EC 1.1.2.8). Catalysed by alcohol dehydrogenase (cytochrome c): shn_29600.
  Chloroacetaldehyde => Chloroacetic acid. Chloroacetaldehyde + NAD+ + H2O <=> Chloroacetic acid + NADH + H+ (R05286, EC 1.2.1.3). Catalysed by aldehyde dehydrogenase (NAD+): shn_17265.
  Chloroacetic acid => Glycolate. Chloroacetic acid + H2O <=> Glycolate + Hydrochloric acid (R05287, EC 3.8.1.2). Catalysed by 2-haloacid dehalogenase: shn_12465, shn_29155, shn_04385.
  trans-3-Chloro-2-propene-1-ol => trans-3-Chloroallyl aldehyde. trans-3-Chloro-2-propene-1-ol + NAD+ <=> trans-3-Chloroallyl aldehyde + NADH + H+ (R05233, EC 1.1.1.1). Catalysed by alcohol dehydrogenase: shn_12460; S-(hydroxymethyl)glutathione dehydrogenase / alcohol dehydrogenase: shn_31775, shn_08985; alcohol dehydrogenase, propanol-preferring: shn_20430.
  trans-3-Chloroallyl aldehyde => trans-3-Chloroacrylic acid. trans-3-Chloroallyl aldehyde + H2O <=> trans-3-Chloroacrylic acid + 2 H+ (R05237, EC 1.2.1.3). Catalysed by aldehyde dehydrogenase (NAD+): shn_17265.
  cis-3-Chloro-2-propene-1-ol => cis-3-Chloroallyl aldehyde. cis-3-Chloro-2-propene-1-ol + NAD+ <=> cis-3-Chloroallyl aldehyde + NADH + H+ (R05234, EC 1.1.1.1). Catalysed by alcohol dehydrogenase: shn_12460; S-(hydroxymethyl)glutathione dehydrogenase / alcohol dehydrogenase: shn_31775, shn_08985; alcohol dehydrogenase, propanol-preferring: shn_20430.
  cis-3-Chloroallyl aldehyde => cis-3-Chloroacrylic acid. cis-3-Chloroallyl aldehyde + H2O <=> cis-3-Chloroacrylic acid + 2 H+ (R05238, EC 1.2.1.3). Catalysed by aldehyde dehydrogenase (NAD+): shn_17265.

This pathway is Chloroalkane and chloroalkene degradation - Shinella sp. HZN7.
KEGG pathway shz00625
Class: Metabolism > Xenobiotics biodegradation and metabolism
